Organism: Ceyx cyanopectus. Proteins placed by automatic annotation (unreviewed entries).

Other members. Genes: Tmem189 (CEYCYA_R10979, A0A7L4N927)

Pathway: fatty acid metabolism (lipid metabolism) in Ceyx cyanopectus.
